EMBL GEMs Alicyclobacillus contaminans DSM 17975: Methionine Metabolism
Organism: Alicyclobacillus contaminans DSM 17975
19 reactions and 11 genes.
The model file names no subsystems; reactions are grouped by the subsystem or pathway that their identifiers have in BiGG, VMH, KEGG or MetaCyc, so a group may be only a fragment of its pathway.

reaction | equation | compartment | EC | gene rule | PMID
Adenosylhomocysteinase | S-Adenosyl-L-homocysteine + H2O <-> Adenosine + L-Homocysteine | cytosol | 3.3.1.1 | WP_026973649.1 | -
Methionine synthase | 5-Methyltetrahydrofolate + L-Homocysteine -> H+ + L-Methionine + 5,6,7,8-Tetrahydrofolate | cytosol | 2.1.1.13 | WP_026974109.1 or WP_026975601.1 | -
Methionine adenosyltransferase | ATP + H2O + L-Methionine -> S-Adenosyl-L-methionine + Phosphate + Diphosphate | cytosol | 2.5.1.6 | WP_026973740.1 | -
Methionine oxidation (spontaneous) | Hydrogen peroxide + L-Methionine -> H2O + L-Methionine Sulfoxide | cytosol | - | none (spontaneous) | -
L-methionine-S-oxide reductase | L-Methionine Sulfoxide + Reduced thioredoxin -> H2O + L-Methionine + Oxidized thioredoxin | cytosol | 1.8.4.14 | WP_026975429.1 | -
Methionine oxidation 2 (spontaneous) | Hydrogen peroxide + L-Methionine -> H2O + L-methionine-R-sulfoxide | cytosol | - | none (spontaneous) | -
L-methionine-R-sulfoxide reductase | L-methionine-R-sulfoxide + Reduced thioredoxin -> H2O + L-Methionine + Oxidized thioredoxin | cytosol | 1.8.4.14 | WP_026975429.1 | -
METS | 5-Methyltetrahydrofolate + L-Homocysteine -> L-Methionine + 5,6,7,8-Tetrahydrofolate | cytosol | 2.1.1.13 | WP_026974109.1 | -
1 2 dihydroxy 3 keto 5 methylthiopentene dioxygenase  2 keto 4 methylthiobutyrate | O2 + 1 2 dihydroxy 3 keto 5 methylthiopentene -> Formate + 2-keto-4-methylthiobutyrate | cytosol | - | WP_026974388.1 | -
Homoserine O trans acetylase | Acetyl-CoA + L-Homoserine <-> Coenzyme A + O Acetyl L homoserine | cytosol | 2.3.1.31 | WP_026974075.1 or WP_035485554.1 | -
O acetylhomoserine  thiol  lyase | Hydrogen sulfide + O Acetyl L homoserine -> Acetate + H+ + L-Homocysteine | cytosol | 2.5.1.49 | WP_026974075.1 or WP_051322230.1 | -
Metb1 | L-Cysteine + O Acetyl L homoserine -> Acetate + L-Cystathionine + H+ | cytosol | 2.5.1.48 | WP_051322230.1 | -
Cystathionine g lyase | L-Cystathionine + H2O -> 2-Oxobutanoate + L-Cysteine + Ammonium | cytosol | 4.4.1.1 | WP_026975271.1 | -
O-succinylhomoserine lyase (L-cysteine) | L-Cysteine + O-Succinyl-L-homoserine -> L-Cystathionine + H+ + Succinate | cytosol | 2.5.1.48 | WP_026974075.1 or WP_051322230.1 | -
Cystathionine b-lyase | L-Cystathionine + H2O -> L-Homocysteine + Ammonium + Pyruvate | cytosol | 4.4.1.8 | WP_026974075.1 or WP_026975271.1 or WP_026975808.1 or WP_051322230.1 | -
Homoserine O-succinyltransferase | L-Homoserine + Succinyl-CoA -> Coenzyme A + O-Succinyl-L-homoserine | cytosol | 2.3.1.46 | - | -
O succinylhomoserine lyase  H2S | Hydrogen sulfide + O-Succinyl-L-homoserine -> L-Homocysteine + Succinate | cytosol | 2.5.1.-, 2.5.1.48 | WP_026975271.1 | -
O-succinylhomoserine lyase (H2S) | Hydrogen sulfide + O-Succinyl-L-homoserine -> H+ + L-Homocysteine + Succinate | cytosol | 2.5.1.48 | WP_026974075.1 or WP_051322230.1 | -
O succinylhomoserine lyase  elimination   reversible | H2O + O-Succinyl-L-homoserine -> 2-Oxobutanoate + H+ + Ammonium + Succinate | cytosol | 4.2.99.9 | WP_026975271.1 or WP_051322230.1 | -